Tetrahydrofolate interconversion in Paenirhodobacter enshiensis

Class: One-carbon metabolism. Proteins placed by automatic annotation (unreviewed entries).

Member: glycine hydroxymethyltransferase (EC 2.1.2.1); D-alanine 2-hydroxymethyltransferase (EC 2.1.2.7). Genes: glyA (CG50_04060, A0A086Y9C9)
  (6R)-5,10-methylene-5,6,7,8-tetrahydrofolate + glycine + H2O = (6S)-5,6,7,8-tetrahydrofolate + L-serine [RHEA:15481]
  (6R)-5,10-methylene-5,6,7,8-tetrahydrofolate + D-alanine + H2O = 2-methylserine + (6S)-5,6,7,8-tetrahydrofolate [RHEA:10064]
Member: methylenetetrahydrofolate reductase (NADH) (EC 1.5.1.54); methylenetetrahydrofolate reductase [NAD(P)H] (EC 1.5.1.20). Genes: metF (CG50_12875, A0A086Y475)
  (6S)-5-methyl-5,6,7,8-tetrahydrofolate + NAD(+) = (6R)-5,10-methylene-5,6,7,8-tetrahydrofolate + NADH + H(+) [RHEA:19821]
